Organism: Haloflavibacter putidus. Proteins placed by automatic annotation (unreviewed entries).

Sub-pathway: S-adenosyl-L-methionine from L-methionine
Step 1 of 1: methionine adenosyltransferase (EC 2.5.1.6). Genes: metK (FKR84_04845, A0A508A1X5)
  L-methionine + ATP + H2O = S-adenosyl-L-methionine + phosphate + diphosphate [RHEA:21080]

Pathway: S-adenosyl-L-methionine biosynthesis (amino-acid biosynthesis) in Haloflavibacter putidus.
